A KEGG organism pathway
Organism: Halomonas kashgarensis (Prokaryotes > Bacteria > other Gammaproteobacteria > Halomonas)
Derived from the reference map by orthology, which does not show that the pathway is active here.
Only part of this genome's gene assignments is listed here.

Reactions:
* Sulfate => Adenylyl sulfate. ATP + Sulfate <=> Diphosphate + Adenylyl sulfate (R00529, EC 2.7.7.4). Catalysed by sulfate adenylyltransferase subunit 1: cysN (R5M92_07320); sulfate adenylyltransferase subunit 2: cysD (R5M92_07325).
* (2S,4S)-4-Hydroxy-2,3,4,5-tetrahydrodipicolinate => 2,3,4,5-Tetrahydrodipicolinate. 2,3,4,5-Tetrahydrodipicolinate + NAD+ + H2O <=> (2S,4S)-4-Hydroxy-2,3,4,5-tetrahydrodipicolinate + NADH + H+ (R04198, EC 1.17.1.8). Catalysed by 4-hydroxy-tetrahydrodipicolinate reductase: dapB (R5M92_13205).
* (2S,4S)-4-Hydroxy-2,3,4,5-tetrahydrodipicolinate => 2,3,4,5-Tetrahydrodipicolinate. 2,3,4,5-Tetrahydrodipicolinate + NADP+ + H2O <=> (2S,4S)-4-Hydroxy-2,3,4,5-tetrahydrodipicolinate + NADPH + H+ (R04199, EC 1.17.1.8). Catalysed by 4-hydroxy-tetrahydrodipicolinate reductase: dapB.

Other genes on the map:
* asd (R5M92_05790): aspartate-semialdehyde dehydrogenase [K00133; EC 1.2.1.11]

This pathway is Monobactam biosynthesis - Halomonas kashgarensis.
KEGG pathway hka00261
Class: Metabolism > Biosynthesis of other secondary metabolites

Monobactams are beta-lactam antibiotics containing a monocyclic beta-lactam nucleus, which is structurally different from penicillin and cephalosporin core structures with another fused ring. This diagram shows biosynthesis of nocardicin A, a naturally occurring monobactam, via the pentapeptide formed by condensation of L-4-hydroxyphenylglycine (L-pHPG), L-arginine and L-serine. Other naturally occurring monobactams are also shown but the biosynthetic pathway is not yet fully characterized. Sulfazecin and other 3-aminomonobactamic acid derivatives are derived from serine or threonine, and tabtoxinine-beta-lactam is a phytotoxin. Aztreonam, a synthetic monobactam originally isolated as SQ 26,180 from Chromobacterium violaceum, is the first clinically used monobactam.
